# Chromatin organisation > post-translational histone modification > histone lysine methylation > JmjC group histone demethylase activities > histone demethylase (PKDM9)

Organism: Oryza alta
Source: MapMan bin assignment (PLAZA 5.0)

Genes assigned to this bin (5):
- GWHGAZTO066299
- GWHGAZTO006519
- GWHGAZTO013967
- GWHGAZTO000523
- GWHGAZTO022158

Identifier: 12.3.3.8.6
Parent bin: Chromatin organisation > post-translational histone modification > histone lysine methylation > JmjC group histone demethylase activities
